Exopolysaccharide biosynthesis - Janibacter melonis
KEGG pathway jme00543
Organism: Janibacter melonis (Prokaryotes > Bacteria > Actinomycetota > Janibacter)
Projected from a reference pathway through KEGG orthologs, so not all of it need apply to this organism.
Class: Metabolism > Glycan biosynthesis and metabolism

Extracellular polysaccharides or exopolysaccharides (EPS) are diverse macromolecules synthesized by microorganisms and secreted into the surrounding environment. Major parts of biofilms for bacterial communities are formed by exopolysaccharides, such as colonic acid, alginate, Psl polysaccharide, poly-N-acetyl-glucosamine and vibrio polysaccharide. Other examples of EPSs include amylovoran and stewartan in plant-pathogenic bacteria, as well as industrially used xanthan.

Genes:
EEW87_010605: undecaprenyl/decaprenyl-phosphate alpha-N-acetylglucosaminyl 1-phosphate transferase [K02851; EC 2.7.8.33, 2.7.8.35]
cysE (EEW87_001615): serine O-acetyltransferase [K00640; EC 2.3.1.30]
EEW87_003910: glycosyltransferase [K16557; EC 2.4.-.-]
